# Glycosaminoglycan biosynthesis - keratan sulfate - Paramisgurnus dabryanus (large-scale loach)
KEGG pathway pdab00533
Organism: Paramisgurnus dabryanus (large-scale loach) (Eukaryotes > Animals > Fishes > Cypriniformes)
Projected from a reference pathway through KEGG orthologs, so not all of it need apply to this organism.
Class: Metabolism > Glycan biosynthesis and metabolism

Keratan sulfate (KS) is a glycosaminoglycan with the basic disaccharide unit of N-acetyllactosamine, Gal(b1-4)GlcNAc(b1-3), with sulfate esters at C-6 of GlcNAc and Gal residues. There are two types of KS distinguished by the protein linkage: type I for N-linked via the N-glycan core structure and type II for O-linked via the O-glycan core 2 structure.

Genes:
fut8b (135738467): glycoprotein 6-alpha-L-fucosyltransferase [K00717; EC 2.4.1.68]
fut8a (135778058): glycoprotein 6-alpha-L-fucosyltransferase [K00717; EC 2.4.1.68]
b3gnt2b (135737400): N-acetyllactosaminide beta-1,3-N-acetylglucosaminyltransferase [K00741; EC 2.4.1.149]
135752559: N-acetyllactosaminide beta-1,3-N-acetylglucosaminyltransferase [K00741; EC 2.4.1.149]
135776880: N-acetyllactosaminide beta-1,3-N-acetylglucosaminyltransferase [K00741; EC 2.4.1.149]
b3gnt2a (135785727): N-acetyllactosaminide beta-1,3-N-acetylglucosaminyltransferase [K00741; EC 2.4.1.149]
st3gal3b (135766661): N-acetyllactosaminide alpha-2,3-sialyltransferase (sialyltransferase 6) [K00781; EC 2.4.3.6]
st3gal3a (135783204): N-acetyllactosaminide alpha-2,3-sialyltransferase (sialyltransferase 6) [K00781; EC 2.4.3.6]
135773696: keratan sulfate 6-sulfotransferase 1 [K01022; EC 2.8.2.21]
chst1 (135781272): keratan sulfate 6-sulfotransferase 1 [K01022; EC 2.8.2.21]
st3gal2 (135769567): beta-galactoside alpha-2,3-sialyltransferase (sialyltransferase 4B) [K03368; EC 2.4.3.2, 2.4.3.4]
chst2a (135750542): carbohydrate 6-sulfotransferase 2 [K04745; EC 2.8.2.-]
chst2b (135785541): carbohydrate 6-sulfotransferase 2 [K04745; EC 2.8.2.-]
b4galt1l (135719338): (RefSeq) beta-1,4-galactosyltransferase 1 [K07966; EC 2.4.1.22, 2.4.1.90, 2.4.1.38, 2.4.1.-]
b4galt1 (135735820): (RefSeq) beta-1,4-galactosyltransferase 1 [K07966; EC 2.4.1.22, 2.4.1.90, 2.4.1.38, 2.4.1.-]
b4galt2 (135767011): beta-1,4-galactosyltransferase 2 [K07967; EC 2.4.1.22, 2.4.1.90, 2.4.1.38, 2.4.1.-]
b4galt3 (135775623): beta-1,4-galactosyltransferase 3 [K07968; EC 2.4.1.90, 2.4.1.38, 2.4.1.-]
135789042: beta-1,4-galactosyltransferase 3 [K07968; EC 2.4.1.90, 2.4.1.38, 2.4.1.-]
b4galt4 (135774391): beta-1,4-galactosyltransferase 4 [K07969; EC 2.4.1.90, 2.4.1.275, 2.4.1.-]
chst6 (135780922): carbohydrate 6-sulfotransferase 6 [K09671; EC 2.8.2.-]
